# DNA damage response > nucleotide excision repair (NER) > multi-functional TFIIh complex > core module > subunit TFB5

Organism: Marchantia polymorpha
Source: MapMan bin assignment (PLAZA 5.0)

Genes assigned to this bin (1):
- Mapoly0088s0021

Identifier: 14.6.3.2.7
Parent bin: DNA damage response > nucleotide excision repair (NER) > multi-functional TFIIh complex > core module
